Organism: Jiangella alkaliphila DSM 45079, genome GCF_900105925.1 (Actinomycetota); 1 of 11 orthologous groups of one pathway present.

- EccA, AAA family ATPase, includes type VII secretion system ATPase EccA (COG1223): BLV05_RS38130 (WP_052762125.1, 157 aa)
Not found in this genome: EccB (COG6049), EccC (COG6062), EccE (COG6050), EspE (COG6052), EspF (COG6053), EspG (COG6054), EspH (COG6055), EspJ (COG6056), EspK (COG6057), EssA (COG6051)

Pathway or system: Type VII secretion system.
